2-deoxy-D-ribose 1-phosphate degradation in Bacillus nakamurai

Class: Carbohydrate degradation. Proteins placed by automatic annotation (unreviewed entries).

Sub-pathway: D-glyceraldehyde 3-phosphate and acetaldehyde from 2-deoxy-alpha-D-ribose 1-phosphate
Step 2 of 2: deoxyribose-phosphate aldolase (EC 4.1.2.4). Genes: deoC (AXI58_05340, A0A150F2B3)
  2-deoxy-D-ribose 5-phosphate = D-glyceraldehyde 3-phosphate + acetaldehyde [RHEA:12821]
